FAD biosynthesis in Hymenobacter actinosclerus

Class: Cofactor biosynthesis. Proteins placed by automatic annotation (unreviewed entries).

Sub-pathway: FAD from FMN
Step 1 of 1: FAD synthase (EC 2.7.7.2); riboflavin kinase (EC 2.7.1.26). Genes: SAMN04487998_0873 (A0A1I0AXT9)
  FMN + ATP + H(+) = FAD + diphosphate [RHEA:17237]
  riboflavin + ATP = FMN + ADP + H(+) [RHEA:14357]
